Organism: Marivirga sericea. Proteins placed by automatic annotation (unreviewed entries).

Sub-pathway: AMP from ADP
Step 1 of 1: adenylate kinase (EC 2.7.4.3). Genes: adk (SAMN05661096_03016, A0A1X7KRG7)
  AMP + ATP = 2 ADP [RHEA:12973]

Sub-pathway: AMP from adenine
Step 1 of 1: adenine phosphoribosyltransferase (EC 2.4.2.7). Genes: apt (SAMN05661096_01417, A0A1X7J8J1)
  AMP + diphosphate = 5-phospho-alpha-D-ribose 1-diphosphate + adenine [RHEA:16609]

Pathway: AMP biosynthesis via salvage pathway (purine metabolism) in Marivirga sericea.
